Cofactor biosyntheses

Organism: Arabidopsis thaliana
Source: Plant Reactome R-ATH-2867929

Inferred computationally, by protein orthology, from the curated rice pathway; names of forms and residue numbers follow that pathway's proteins.

Parent pathway: Metabolism and regulation
Sub-pathways:
- Ascorbate biosynthesis
- Biotin biosynthesis II
- Chlorophyll a biosynthesis I
- Chlorophyll a biosynthesis II
- Chlorophyll cycle
- Flavin biosynthesis
- Folate polyglutamylation I
- Folate polyglutamylation II
- Gamma-glutamyl cycle
- Glutathione biosynthesis
- Glutathione redox reactions I
- Glutathione redox reactions II
- Methylerythritol phosphate pathway
- NAD biosynthesis I (from aspartate)
- Pantothenate and coenzyme A biosynthesis III
- Pantothenate biosynthesis I
- Pantothenate biosynthesis II
- Pantothenate biosynthesis III
- Phylloquinone biosynthesis
- Pyridoxal 5'-phosphate biosynthesis
- Pyridoxal 5'-phosphate salvage pathway
- Pyridoxamine anabolism
- Tetrahydrofolate biosynthesis I
- Tetrahydrofolate biosynthesis II
- Tetrapyrrole biosynthesis I
- Thiamine biosynthesis
- Vitamin E biosynthesis

Members (sub-pathways included) (101): AGT3, AO, APG1, AT1G15130, AT1G31220, AT1G51560, AT1G55090, AT1G69190, AT1G74470, AT2G17320, AT2G17340, AT2G21550, AT2G46580, AT3G21140, AT3G48790, AT3G50050, AT3G55590, AT4G30000, AT4G33670, AT4G35360, AT5G08340, AT5G23330, AT5G42740, AT5G43100, BCAT3, BIO1, BIO2, CDPMEK, CLA1, COS1, DELTA-OAT, DFB, DFD, DIN9, DXPS1, DXPS3, DXR, ECHID, FMN/FHY, FOLB1, FOLB2, FOLB3, G-TMT, G4, GCH, GGH1, GGH2, GGH3, GLDH, GME, GPX1, GPX2, GPX3, GPX4, GPX5, GPX6, GPX7, GR, GR1, GSA1, GSA2, GSH2, HDR, HDS, HEMB1, HEMC, HEMD, ISPD, ISPF, KPHMT1, LCB1, LCB2, MEE31, MURE, OXP1, PANB2, PANC, PANK2, PDS1, PGI1, PMM, POP2, PPOX1, PYD4, PyrD, QPT, QS, RIBA2, RIBA3, SOS4, SPT1, TH1, THA1, THA2, THFS, UK/UPRT1, UKL2, VDAC1, VDAC3, VTC4, hemb2